One subsystem of 9749 (GEMsforTrophicLevels), a genome-scale metabolic model of Delphinapterus leucas: 122 reactions and 130 genes.

reaction | equation | compartment | EC | gene rule | PMID
HMR_0738 | H+ + palmitoyl-CoA + serine -> 3-dehydrosphinganine + CO2 + CoA | cytosol | 2.3.1.50 | SPTLC2 and SPTLC1 and SPTLC3 | 17023427, 9363775, 17331073, 11242114, 10722674, 12704216, 1317856
HMR_0741 | 3-dehydrosphinganine + H+ + NADPH -> NADP+ + sphinganine | cytosol | 1.1.1.102 | KDSR | 15328338, 1317856
HMR_0744 | ATP + sphinganine -> ADP + H+ + sphinganine-1-phosphate | cytosol | 2.7.1.91 | DBP or SPHK2 or SPHK1 | 10947957, 10751414, 10802064, 11410609, 2061324
HMR_0746 | H2O + sphinganine-1-phosphate -> Pi + sphinganine | cytosol | 3.1.3.4 | ENSDLEG00000003909 or LPIN1 or PLPP1 or LPIN2 or PLPP2 or PLPP3 | 12411432, 12815058, 7575445
Sphingosine N-Acyltransferase | sphinganine + acyl-CoA pool -> CoA + dihydroceramide pool + H+ | cytosol | 2.3.1.24 | CERS1 or CERS3 or CERS2 or CERS6 or CERS4 or CERS5 | 16793762, 16100120, 18165233, 1317856, 9655376
HMR_0715 | dihydroceramide pool + H+ + NADPH + O2 -> H2O + NADP+ + phytoceramide pool | cytosol | 1.14.-.- | DEGS1 or DEGS2 | 15063729
HMR_0716 | H2O + phytoceramide pool -> phytosphingosine + fatty acid pool | cytosol | 3.5.1.23 | ACER3 or ASAH1 or ACER1 or ACER2 | 11356846
Sphingosine Kinase 1 | ATP + phytosphingosine -> ADP + H+ + Phytosphingosine-1-Phosphate | cytosol | - | SPHK1 | -
Sphingosine-1-Phosphate Lyase 1 (Phytosphingosine-1-Phosphate, Cytosol) | Phytosphingosine-1-Phosphate -> ethanolamine-phosphate + 2-Hydroxyhexadecanal | cytosol | - | - | -
HMR_0748 | ethanolamine-phosphate + hexadecanal -> sphinganine-1-phosphate | cytosol | 4.1.2.27 | SGPL1 | 8558101, 11018465, 2061324, 5432798
Ceramidase | dihydroceramide pool + H2O <-> sphinganine + fatty acid pool | cytosol | 3.5.1.23 | ACER3 or ASAH1 or ACER1 or ACER2 | 12133002, 4475632, 5810070
HMR_0754 | dihydroceramide pool + H+ + NADPH + O2 -> ceramide pool + 2 H2O + NADP+ | cytosol | 1.14.-.- | DEGS1 or DEGS2 | 11937514, 9188692, 16137923, 9312549, 9677340, 8449895, 10880336, 10722759
HMR_0736 | ceramide pool + PC-LD pool -> 1,2-diacylglycerol-LD-PC pool + SM pool | cytosol | 2.7.8.27 | SGMS1 or SGMS2 | 17449912, 14685263, 19233134, 4339164, 4817756, 17982138
Sphingomyelin Phosphodiesterase | H2O + SM pool -> ceramide pool + H+ + phosphocholine | cytosol | 3.1.4.12 | SMPD3 or ENSDLEG00000006103 or SMPD1 or SMPD4 or SMPD2 | 10823942, 12885774, 37279
Sphingosine N-Acyltransferase | ceramide pool + CoA + H+ -> sphingosine + acyl-CoA pool | cytosol | 2.3.1.24 | CERS1 or CERS3 or CERS2 or CERS6 or CERS4 or CERS5 | 17713573, 1317856, 9655376
HMR_0773 | ATP + sphingosine -> ADP + H+ + sphingosine-1-phosphate | cytosol | 2.7.1.91 | DBP or SPHK2 or SPHK1 | 10947957, 10751414, 10802064, 11410609, 2061324
HMR_0775 | H2O + sphingosine-1-phosphate -> Pi + sphingosine | cytosol | 3.1.3.4 | ENSDLEG00000003909 or LPIN1 or PLPP1 or LPIN2 or PLPP2 or PLPP3 | 9705349
HMR_0779 | sphingosine-1-phosphate -> ethanolamine-phosphate + hexadecenal | cytosol | 4.1.2.27 | SGPL1 | 18558101, 11018465, 2061324, 5432798
HMR_0781 | H+ + hexadecenal + NADPH -> hexadecanal + NADP+ | cytosol | 1.3.1.27 | - | -
HMR_0760 | ATP + ceramide pool -> ADP + ceramide-1P pool + H+ | cytosol | 2.7.1.138 | CERK | 11956206
Phosphatidate Phosphatase | ceramide-1P pool + H2O -> ceramide pool + Pi | cytosol | 3.1.3.4 | ENSDLEG00000003909 or LPIN1 or ENSDLEG00000006879 or ENSDLEG00000006883 or PLPP4 or PLPP1 or PLPPR3 or PLPPR4 or LPIN2 or PLPP2 or PLPPR2 or ENSDLEG00000018175 or PLPP3 | 8403799
Ceramide Glucosyltransferase | ceramide pool + UDP-glucose -> glucosylceramide pool + H+ + UDP | cytosol | 2.4.1.80 | UGCG | 10856719
HMR_0762 | glucosylceramide pool + H2O -> ceramide pool + glucose | cytosol | 3.2.1.45 | GBA1 or GBA2 | 12133002, 4475632, 5810070
Ceramide Diffusion | ceramide pool [extracellular] <-> ceramide pool [cytosol] | several | - | - | -
HMR_8245 | H2O + SM pool -> sphingosylphosphorylcholine + fatty acid pool | cytosol | - | - | -
HMR_8246 | H2O + sphingosylphosphorylcholine -> H+ + phosphocholine + sphingosine | cytosol | 3.1.4.12 | SMPD3 or ENSDLEG00000006103 or SMPD1 or SMPD4 or SMPD2 | -
HMR_8219 | dihydroceramide pool + NADP+ -> ceramide pool + H+ + NADPH | cytosol | - | DEGS1 or DEGS2 | -
HMR_8220 | dihydroceramide pool + FAD -> ceramide pool + FADH2 | cytosol | - | DEGS1 or DEGS2 | -
RE2675 | dihydroceramide pool + H+ + NADH + O2 -> ceramide pool + 2 H2O + NAD+ | cytosol | - | - | 10722759, 10880336, 11937514, 8449895
Sphingolipid C-4 Hydroxylase (Des2) | dihydroceramide pool + H+ + NADPH + O2 -> H2O + NADP+ + Phytoceramide | cytosol | - | DEGS2 | -
Ceramide Cholinephosphotransferase | CDP-choline + ceramide pool <-> CMP + H+ + SM pool | endoplasmic reticulum | 2.7.8.3 | - | 10856719, 13610834
Phosphatidate Phosphatase | H2O + sphingosine-1-phosphate -> Pi + sphingosine | extracellular | 3.1.3.4 | PLPP1 or PLPP2 or PLPP3 | 9705349
HMR_8148 | LacCer pool + UDP-galactose -> globotriaosylceramide + H+ + UDP | Golgi apparatus | 2.4.1.228 | LOC111186415 | -
HMR_8149 | globotriaosylceramide + UDP-N-acetyl-D-galactosamine -> globoside + H+ + UDP | Golgi apparatus | 2.4.1.79 | ENSDLEG00000013782 or ENSDLEG00000013798 | -
HMR_8150 | globoside + UDP-galactose -> galactosylgloboside + H+ + UDP | Golgi apparatus | 2.4.1.- | B3GALT5 | -
HMR_8155 | CMP-N-acetylneuraminate + galactosylgloboside -> CMP + H+ + sialyl-galactosylgloboside | Golgi apparatus | 2.4.99.4 | ST3GAL2 or ST3GAL1 or ST3GAL4 | -
HMR_8156 | CMP-N-acetylneuraminate + sialyl-galactosylgloboside -> CMP + H+ + sialyl(1,3)-sialyl(2,6)-galactosylgloboside | Golgi apparatus | 2.4.99.- | ST6GALNAC2 | -
HMR_8159 | CMP-N-acetylneuraminate + sialyl-galactosylgloboside -> CMP + H+ + sialyl(2,3)-sialyl(2,6)-galactosylgloboside | Golgi apparatus | 2.4.99.- | ST6GALNAC2 | -
HMR_8162 | CMP-N-acetylneuraminate + sialyl-galactosylgloboside -> CMP + disialylgalactosylgloboside + H+ | Golgi apparatus | 2.4.99.8 | ST8SIA1 | -
HMR_8221 | galactosylgloboside + GDP-L-fucose -> fucosyl-galactosylgloboside + GDP + H+ | Golgi apparatus | 2.4.1.69 | FUT1 or FUT2 | -
HMR_8165 | LacCer pool + UDP-N-acetyl-D-galactosamine -> GA2 + H+ + UDP | Golgi apparatus | 2.4.1.92 | B4GALNT1 | -
HMR_8166 | GA2 + UDP-galactose -> GA1 + H+ + UDP | Golgi apparatus | 2.4.1.62 | B3GALT4 | -
HMR_8167 | CMP-N-acetylneuraminate + GA1 -> CMP + GM1b + H+ | Golgi apparatus | 2.4.99.4 | ST3GAL2 or ST3GAL1 or ST3GAL4 | -
HMR_8168 | CMP-N-acetylneuraminate + GM1b -> CMP + GD1alpha + H+ | Golgi apparatus | 2.4.99.-, 2.4.99.7 | ST6GALNAC4 or ST6GALNAC6 or ENSDLEG00000021554 or ST6GALNAC5 | -
HMR_8169 | CMP-N-acetylneuraminate + GD1alpha -> CMP + GT1aalpha + H+ | Golgi apparatus | 2.4.99.- | ST6GALNAC2 | -
HMR_8170 | CMP-N-acetylneuraminate + GT1aalpha -> CMP + GQ1balpha + H+ | Golgi apparatus | 2.4.99.- | ST6GALNAC2 | -
HMR_8171 | CMP-N-acetylneuraminate + GM1b -> CMP + GD1c + H+ | Golgi apparatus | 2.4.99.- | ST8SIA5 | 9199191
HMR_8172 | CMP-N-acetylneuraminate + GA2 -> CMP + GM2alpha + H+ | Golgi apparatus | 2.4.99.- | ST6GALNAC2 | -
HMR_8174 | CMP-N-acetylneuraminate + GM1alpha -> CMP + GD1beta + H+ | Golgi apparatus | 2.4.99.- | ST6GALNAC2 | -
HMR_8184 | CMP-N-acetylneuraminate + LacCer pool -> CMP + GM3 + H+ | Golgi apparatus | 2.4.99.9 | ST3GAL5 | -
HMR_8179 | CMP-N-acetylneuraminate + GM3 -> CMP + GD3 + H+ | Golgi apparatus | - | ST8SIA1 | -
HMR_8180 | CMP-N-acetylneuraminate + GD3 -> CMP + GT3 + H+ | Golgi apparatus | 2.4.99.- | ST8SIA5 | 9199191
HMR_8192 | GT3 + UDP-N-acetyl-D-galactosamine -> GT2 + H+ + UDP | Golgi apparatus | 2.4.1.92 | B4GALNT1 | -
HMR_8187 | GT2 + UDP-galactose -> GT1c + H+ + UDP | Golgi apparatus | 2.4.1.62 | B3GALT4 | -
HMR_8176 | CMP-N-acetylneuraminate + GT1c -> CMP + GQ1c + H+ | Golgi apparatus | 2.4.99.- | ST6GALNAC2 | -
HMR_8177 | CMP-N-acetylneuraminate + GQ1c -> CMP + GP1c + H+ | Golgi apparatus | 2.4.99.- | ST8SIA5 | 1606358
HMR_8183 | CMP-N-acetylneuraminate + GQ1c -> CMP + GP1calpha + H+ | Golgi apparatus | 2.4.99.- | ST8SIA5 | -
HMR_8228 | acetyl-CoA + GT3 -> 9-O-acetylated-GT3 + CoA | Golgi apparatus | - | SLC33A1 | -
HMR_8191 | GD3 + UDP-N-acetyl-D-galactosamine -> GD2 + H+ + UDP | Golgi apparatus | 2.4.1.92 | B4GALNT1 | -
HMR_8186 | GD2 + UDP-galactose -> GD1b + H+ + UDP | Golgi apparatus | 2.4.1.62 | B3GALT4 | -
HMR_8189 | CMP-N-acetylneuraminate + GD1b -> CMP + GT1b + H+ | Golgi apparatus | 2.4.99.4 | ST3GAL2 or ST3GAL1 or ST3GAL4 | -
HMR_8178 | CMP-N-acetylneuraminate + GT1b -> CMP + GQ1balpha + H+ | Golgi apparatus | 2.4.99.- | ST6GALNAC6 | -
HMR_8181 | CMP-N-acetylneuraminate + GT1b -> CMP + GQ1b + H+ | Golgi apparatus | 2.4.99.- | ST8SIA5 | 9199191
HMR_8226 | acetyl-CoA + GD3 -> 9-O-acetylated-GD3 + CoA | Golgi apparatus | - | SLC33A1 | -
HMR_8190 | GM3 + UDP-N-acetyl-D-galactosamine -> GM2 + H+ + UDP | Golgi apparatus | 2.4.1.92 | B4GALNT1 | -
HMR_8185 | GM2 + UDP-galactose -> GM1 + H+ + UDP | Golgi apparatus | 2.4.1.62 | B3GALT4 | -
HMR_8188 | CMP-N-acetylneuraminate + GM1 -> CMP + GD1a + H+ | Golgi apparatus | 2.4.99.4 | ST3GAL2 or ST3GAL1 or ST3GAL4 | -
HMR_8175 | CMP-N-acetylneuraminate + GD1a -> CMP + GT1aalpha + H+ | Golgi apparatus | 2.4.99.- | ST6GALNAC6 | -
HMR_8182 | CMP-N-acetylneuraminate + GD1a -> CMP + GT1a + H+ | Golgi apparatus | 2.4.99.- | ST8SIA5 | 9199191
HMR_8197 | beta-GalNAc-globoside + H+ + UDP -> globoside + UDP-N-acetyl-D-galactosamine | lysosome | - | - | -
HMR_8201 | alpha-GalNAc-globoside + H+ + UDP -> globoside + UDP-N-acetyl-D-galactosamine | lysosome | 3.2.1.49 | NAGA | -
HMR_0786 | H2O + LacCer pool -> galactose + glucosylceramide pool | lysosome | 3.2.1.23 | LCT and GLB1 and GLB1L | -
HMR_8206 | D-galactosyl-N-acylsphingosine + PAPS -> H+ + PAP + sulfatide galactocerebroside | Golgi apparatus | 2.8.2.11 | GAL3ST1 | -
HMR_8209 | H2O + sulfatide galactocerebroside -> D-galactosyl-N-acylsphingosine + H+ + sulfate | lysosome | - | ARSA | -
HMR_8210 | D-galactosyl-N-acylsphingosine + H2O -> ceramide pool + galactose | lysosome | 3.2.1.46 | GALC | -
HMR_8211 | ceramide pool + H2O -> sphingosine + fatty acid pool | lysosome | - | ASAH1 | -
HMR_8212 | digalactosylceramide + PAPS -> digalactosylceramidesulfate + H+ + PAP | Golgi apparatus | 2.8.2.11 | GAL3ST1 | -
HMR_8217 | digalactosylceramide + H2O -> D-galactosyl-N-acylsphingosine + galactose | lysosome | 3.2.1.22 | GLA | -
HMR_8224 | acetyl-CoA + GD3 -> 9-O-acetylated-GD3 + CoA | cytosol | - | SLC33A1 | -
HMR_8227 | acetyl-CoA + GT3 -> 9-O-acetylated-GT3 + CoA | cytosol | - | SLC33A1 | -
HMR_8233 | H2O + sphinganine-1-phosphate -> Pi + sphinganine | endoplasmic reticulum | 3.1.3.- | SGPP1 | -
HMR_8235 | H2O + sphingosine-1-phosphate -> Pi + sphingosine | endoplasmic reticulum | 3.1.3.- | SGPP1 | -
HMR_8237 | sphinganine-1-phosphate -> ethanolamine-phosphate + hexadecanal | endoplasmic reticulum | 4.1.2.27 | SGPL1 | -
HMR_8238 | H2O + sphingosine-1-phosphate -> ethanolamine-phosphate + H+ + palmitate | endoplasmic reticulum | 4.1.2.27 | SGPL1 | -
HMR_8248 | ceramide pool + UDP-glucose -> glucosylceramide pool + H+ + UDP | endoplasmic reticulum | 2.4.1.80 | UGCG | -
HMR 0765 | glucosylceramide pool + UDP-galactose -> H+ + LacCer pool + UDP | endoplasmic reticulum | 2.4.1.- | A4GNT or LOC111186688 or B4GALT5 or B3GALT2 or B3GNT9 or B4GALNT4 or B3GNT8 or ENSDLEG00000004605 or B4GALT6 or B4GALNT2 or B3GLCT or POFUT3 or QTGAL or ENSDLEG00000007555 or B4GALT4 or POGLUT1 or FUT4 or B3GNT7 or B3GNT4 or OGT or POFUT4 or LOC111169845 or PIGB or MGAT5B or B3GNT5 or UGGT1 or B4GALT2 or B3GALT1 or PIGM or B3GNT2 or PIGV or POMGNT1 or B4GALT3 or FUT7 or GLT8D2 or ALG1 or FUT9 or GALNTL5 or B3GALT5 or STT3B or STT3A or B3GALNT2 or UGGT2 or GLT8D1 or B4GALT1 or ENSDLEG00000021594 or GALNT7 or B4GALNT3 | 10856719
Beta-1, 4 N-Acetylgalactosaminyltransferase | UDP-N-acetyl-D-galactosamine + Galactosyl Glucosyl Ceramide -> GA2 + H+ + UDP | Golgi apparatus | 2.4.1.92 | B4GALNT1 | 1601877, 8702839
Beta-Galactosidase, Lysosomal | H2O + Ganglioside Gm1 -> galactose + GM2 | lysosome | - | CTSA or GALNS or GM2A or PSAP or NEU1 or GLB1 | -
Hexosaminidase A, Lysosomal | GM2 + H2O -> GM3 + N-acetylgalactosamine | lysosome | - | HEXA and GM2A and HEXB | -
Sialidase, Lysosomal (Neu1) | GM3 + H2O -> N-acetylneuraminate + Galactosyl Glucosyl Ceramide | lysosome | - | CTSA and GALNS and NEU1 and GLB1 | -
Beta-Galactosidase, Lysosomal | H2O + GA1 -> galactose + GA2 | lysosome | - | CTSA or GALNS or GM2A or PSAP or NEU1 or GLB1 | -
Hexosaminidase A;Lysosomal Or Hexosaminidase B;Lysosomal | H2O + GA2 -> N-acetylgalactosamine + Galactosyl Glucosyl Ceramide | lysosome | - | (HEXA and GM2A and HEXB) or (GM2A and HEXB) | -
Beta-Galactosidase, Lysosomal | H2O + GD1b -> galactose + GD2 | lysosome | - | GLB1 | -
Hexosaminidase A, Lysosomal | H2O + GD2 -> N-acetylgalactosamine + GD3 | lysosome | - | HEXA and HEXB | -
Beta-Galactosidase Lysosomal | H2O + GM1alpha -> galactose + GM2alpha | lysosome | - | GLB1 | -
Alpha-Galactosidase, Lysosomal | globotriaosylceramide + H2O -> galactose + Galactosyl Glucosyl Ceramide | lysosome | - | GLA and PSAP | -
Sialidase, Cytosol (Neu2) | GD1a + H2O -> N-acetylneuraminate + Ganglioside Gm1 | cytosol | - | NEU2 | -
Sialidase, Cytosol (Neu2) | H2O + Ganglioside Gm1 -> GA1 + N-acetylneuraminate | cytosol | - | NEU2 | -
Sialidase, Cytosol (Neu2) | GD1b + H2O -> N-acetylneuraminate + Ganglioside Gm1 | cytosol | - | NEU2 | -
Sialidase, Plasma Membrane (Neu3) | GD1c + H2O -> N-acetylneuraminate + GM1b | extracellular | - | - | -
Sialidase, Plasma Membrane (Neu3) | H2O + GM1b -> N-acetylneuraminate + GA1 | extracellular | - | NEU3 | -
Sialidase, Plasma Membrane (Neu3) | H2O + GD1a -> N-acetylneuraminate + Ganglioside Gm1 | extracellular | - | NEU3 | -
Sialidase, Plasma Membrane (Neu3) | GQ1b + H2O -> N-acetylneuraminate + GT1b | extracellular | - | NEU3 | -
Sialidase, Plasma Membrane (Neu3) | H2O + GT1b -> N-acetylneuraminate + GD1b | extracellular | - | NEU3 | -
Sialidase, Plasma Membrane (Neu3) | H2O + GD1b -> N-acetylneuraminate + Ganglioside Gm1 | extracellular | - | NEU3 | -
Sialidase, Plasma Membrane (Neu3) | H2O + GD2 -> GM2 + N-acetylneuraminate | extracellular | - | NEU3 | -
Hexosaminidase A, Plasma Membrane | H2O + GM2 -> N-acetylgalactosamine + GM3 | extracellular | - | HEXA and GM2A and HEXB | -
Sialidase, Plasma Membrane (Neu3) | H2O + GM3 -> N-acetylneuraminate + Galactosyl Glucosyl Ceramide | extracellular | - | NEU3 | -
Beta-Galactosidase, Plasma Membrane | H2O + Galactosyl Glucosyl Ceramide -> galactose + glucosylceramide pool | extracellular | - | GLB1 | -
HMR_0766 | galactose + glucosylceramide pool -> H2O + LacCer pool | extracellular | 3.2.1.23 | LCT or GLB1 or GLB1L | 12133002, 4475632, 5810070
Beta-Glucosidase, Plasma Membrane (Gba2) | glucosylceramide pool + H2O -> glucose + ceramide pool | extracellular | - | GBA2 | -
Sphingomyelin Synthase 2 | PC-LD pool + ceramide pool -> SM pool + 1,2-diacylglycerol-LD-PC pool | extracellular | - | SGMS2 | -
Alpha-N-Acetylneuraminate Alpha-2, 8-Sialyltransferase | GM3 + CMP-N-acetylneuraminate -> CMP + H+ + GD3 | extracellular | - | ST8SIA4 | -
Sialidase, Plasma Membrane (Neu3) | H2O + GD3 -> N-acetylneuraminate + GM3 | extracellular | - | NEU3 | -
Sialidase, Nucleus (Neu3 Or Neu1) | H2O + GD1a -> N-acetylneuraminate + Ganglioside Gm1 | nucleus | - | NEU3 or NEU1 | -
Sphingosine Kinase 2 | ATP + sphingosine -> ADP + H+ + sphingosine-1-phosphate | nucleus | - | SPHK2 | -
Sphingosine Kinase 2 | ATP + sphinganine -> ADP + H+ + sphinganine-1-phosphate | nucleus | - | SPHK2 | -
HMR_0733 | ceramide pool + CoA + H+ -> sphingosine + acyl-CoA pool | Golgi apparatus | 3.5.1.23 | ASAH1 or ACER1 or ACER2 | 16940153
HMR_0735 | ceramide pool + PC-LD pool -> SM pool + 1,2-diacylglycerol-LD-PC pool | Golgi apparatus | 2.7.8.27 | SGMS1 or SGMS2 | 17449912, 14976195, 14685263, 4339164, 4817756
HMR_8242 | H2O + SM pool -> ceramide pool + H+ + phosphocholine | Golgi apparatus | 3.1.4.12 | SMPD3 | -
Sphingomyelin Synthase | ceramide pool + PC-LD pool -> SM pool + 1,2-diacylglycerol-LD-PC pool | nucleus | - | - | -
Neutral Sphingomyelinase | H2O + SM pool -> H+ + ceramide pool + phosphocholine | nucleus | - | SMPD3 | -

Genes: DEGS1, DEGS2, ACER3, ASAH1, ACER1, ACER2, SGMS1, SGMS2, SPTLC2, SPTLC1, SPTLC3, KDSR, DBP, SPHK2, SPHK1, ENSDLEG00000003909, LPIN1, PLPP1, LPIN2, PLPP2, PLPP3, SGPL1, CERS1, CERS3, CERS2, CERS6, CERS4, CERS5, CERK, UGCG, GBA1, GBA2, A4GNT, LOC111186688, B4GALT5, B3GALT2, B3GNT9, B4GALNT4, B3GNT8, ENSDLEG00000004605, B4GALT6, B4GALNT2, B3GLCT, POFUT3, QTGAL, ENSDLEG00000007555, B4GALT4, POGLUT1, FUT4, B3GNT7, B3GNT4, OGT, POFUT4, LOC111169845, PIGB, MGAT5B, B3GNT5, UGGT1, B4GALT2, B3GALT1, PIGM, B3GNT2, PIGV, POMGNT1, B4GALT3, FUT7, GLT8D2, ALG1, FUT9, GALNTL5, B3GALT5, STT3B, STT3A, B3GALNT2, UGGT2, GLT8D1, B4GALT1, ENSDLEG00000021594, GALNT7, B4GALNT3, LCT, GLB1, GLB1L, ENSDLEG00000006879, ENSDLEG00000006883, PLPP4, PLPPR3, PLPPR4, PLPPR2, ENSDLEG00000018175, SMPD3, ENSDLEG00000006103, SMPD1, SMPD4, SMPD2, LOC111186415, ENSDLEG00000013782, ENSDLEG00000013798, ST3GAL2, ST3GAL1, ST3GAL4, ST6GALNAC2, ST8SIA1, B4GALNT1, B3GALT4, ST6GALNAC4, ST6GALNAC6, ENSDLEG00000021554, ST6GALNAC5, ST8SIA5, ST3GAL5, NAGA, GAL3ST1, ARSA, GALC, GLA, FUT1, FUT2, SLC33A1, SGPP1, CTSA, GALNS, GM2A, PSAP, NEU1, HEXA, HEXB, NEU2, NEU3, ST8SIA4

Subsystem: Sphingolipid metabolism